Nitrogen metabolism - Anoplophora glabripennis (Asian longhorned beetle)
KEGG pathway agb00910
Organism: Anoplophora glabripennis (Asian longhorned beetle) (Eukaryotes > Animals > Insects > Coleoptera)
The steps and any description are KEGG's general ones. This genome's genes are matched to them by orthology.
Class: Metabolism > Energy metabolism

The biological process of the nitrogen cycle is a complex interplay among different microorganisms catalyzing different reactions, where nitrogen is found in various oxidation states ranging from +5 in nitrate to -3 in ammonia. The core nitrogen cycle involves four reduction pathways and two oxidation pathways. Nitrogen fixation is the process of reducing atmospheric molecular nitrogen to ammonia, a biologically useful reduced form incorporated into amino acids and other vital compounds. The ability of fixing atmospheric nitrogen by the nitrogenase enzyme complex is present in restricted prokaryotes (diazotrophs). The other reduction pathways are assimilatory nitrate reduction and dissimilatory nitrate reduction both for conversion to ammonia, and denitrification. Denitrification is a respiration in which nitrate or nitrite is reduced as a terminal electron acceptor under low oxygen or anoxic conditions, producing gaseous nitrogen compounds (N2, NO and N2O) to the atmosphere. The two oxidation pathways are nitrification and anaerobic ammonium oxidation (anammox). Nitrification is the oxidation of ammonia (NH3) with oxygen into nitrite followed by the oxidation of nitrite into nitrate. The first step is performed by ammonia-oxidizing microorganisms (e.g., Nitrosomonas and Nitrosococcus) and the second step by nitrite-oxidizing microorganisms (e.g., Nitrobacter). Anammox is a biochemical process of oxidizing ammonium (NH4+) into dinitrogen gas (N2) using nitrite as an electron acceptor. It occurs in the anammoxosome, a membrane bound compartment inside the cytoplasm, of anammox bacteria (e.g., Planctomycetes).

Reactions:
Ammonia => L-Glutamine. ATP + L-Glutamate + Ammonia <=> ADP + Orthophosphate + L-Glutamine (R00253, EC 6.3.1.2). Catalysed by glutamine synthetase: 108908298, 108917829.
L-Glutamate <=> Ammonia. L-Glutamate + NAD+ + H2O <=> 2-Oxoglutarate + Ammonia + NADH + H+ (R00243, EC 1.4.1.3). Catalysed by glutamate dehydrogenase (NAD(P)+): 108915849, Gdh (108915854).
L-Glutamate <=> Ammonia. L-Glutamate + NADP+ + H2O <=> 2-Oxoglutarate + Ammonia + NADPH + H+ (R00248, EC 1.4.1.3). Catalysed by glutamate dehydrogenase (NAD(P)+): 108915849, Gdh.
L-Glutamine => L-Glutamate. 2 L-Glutamate + NAD+ <=> L-Glutamine + 2-Oxoglutarate + NADH + H+ (R00093, EC 1.4.1.14). Catalysed by glutamate synthase (NADH): 108917077.
CO2 => HCO3-. HCO3- + H+ <=> CO2 + H2O (R10092, EC 4.2.1.1). Catalysed by carbonic anhydrase: CAH1 (108905554), CAH3 (108909253), 108909254, 108912388, 111691309; carbonic anhydrase 4: 108909249, 108912389.
